Organism: Triticum aestivum
Source: MapMan bin assignment (PLAZA 5.0)

Cofactor (4):
LOC123102100, LOC123110230, LOC123119284, LOC123131339

Cofactor (3):
LOC123047615 LOC123055424 LOC123191248

Cofactor (3):
LOC123098792, TraesCS4A03G1021700, LOC123093516

Cofactor (3):
LOC123124592, LOC123181313, LOC123048753

Cofactor (3):
- LOC123179831 (tubulin-folding cofactor E)
- LOC123103320 (tubulin-folding cofactor E)
- LOC123185326 (tubulin-folding cofactor E)

MapMan bin: Cytoskeleton organisation > actin and tubulin folding > post-CCT Tubulin folding pathway > TFC tubulin folding cofactors
Identifier: 20.3.3.1
Parent bin: Cytoskeleton organisation > actin and tubulin folding > post-CCT Tubulin folding pathway
Child terms with annotated genes: Cytoskeleton organisation > actin and tubulin folding > post-CCT Tubulin folding pathway > TFC tubulin folding cofactors > cofactor (TFC-A) (4); Cytoskeleton organisation > actin and tubulin folding > post-CCT Tubulin folding pathway > TFC tubulin folding cofactors > cofactor (TFC-B) (3); Cytoskeleton organisation > actin and tubulin folding > post-CCT Tubulin folding pathway > TFC tubulin folding cofactors > cofactor (TFC-C) (3); Cytoskeleton organisation > actin and tubulin folding > post-CCT Tubulin folding pathway > TFC tubulin folding cofactors > cofactor (TFC-D) (3); Cytoskeleton organisation > actin and tubulin folding > post-CCT Tubulin folding pathway > TFC tubulin folding cofactors > cofactor (TFC-E) (3)
